Regulon: Lus10041822.g targets
Species: Linum usitatissimum
Database: PlantRegMap

Targets with a motif in a conserved element (75):
Lus10010227.g, Lus10008307.g, Lus10031486.g, Lus10017586.g, Lus10026488.g, Lus10043266.g, Lus10002590.g, Lus10015588.g, Lus10018691.g, Lus10014297.g, Lus10014840.g, Lus10030223.g, Lus10012517.g, Lus10039413.g, Lus10030604.g, Lus10006957.g, Lus10029576.g, Lus10041374.g, Lus10024963.g, Lus10004821.g, Lus10025220.g, Lus10017759.g, Lus10028491.g, Lus10042527.g, Lus10023320.g,
Lus10033174.g, Lus10025358.g, Lus10015150.g, Lus10038489.g, Lus10000911.g, Lus10042066.g, Lus10017712.g, Lus10042510.g, Lus10004437.g, Lus10032522.g, Lus10012956.g, Lus10039719.g, Lus10025282.g, Lus10001986.g, Lus10041162.g, Lus10039052.g, Lus10010880.g, Lus10017552.g, Lus10036599.g, Lus10022521.g, Lus10029569.g, Lus10033841.g, Lus10039720.g, Lus10023497.g, Lus10030886.g,
Lus10033547.g, Lus10036555.g, Lus10015070.g, Lus10009607.g, Lus10013412.g, Lus10040378.g, Lus10033058.g, Lus10042117.g, Lus10032962.g, Lus10041373.g, Lus10030340.g, Lus10029070.g, Lus10040123.g, Lus10001170.g, Lus10013248.g, Lus10006306.g, Lus10009750.g, Lus10032918.g, Lus10022860.g, Lus10022285.g, Lus10019918.g, Lus10027074.g, Lus10022626.g, Lus10037202.g, Lus10010312.g
